secondary metabolism > sulfur-containing > glucosinolates > synthesis > aliphatic > methylthioalkylmalate isomerase large subunit (MAM-IL);amino acid metabolism > synthesis > branched chain group > leucine specific > 3-isopropylmalate dehydrogenase
Chlamydomonas reinhardtii, MapMan bin assignment (MapMan 3, JGI v5.5)

Parent bin: secondary metabolism > sulfur-containing > glucosinolates > synthesis > aliphatic > methylthioalkylmalate isomerase large subunit (MAM-IL);amino acid metabolism > synthesis > branched chain group > leucine specific

Genes assigned to this bin (1):
- CHLRE_01g004500v5 (uncharacterized protein)
